A KEGG organism pathway
Organism: Simkania negevensis (Prokaryotes > Bacteria > Chlamydiota > Simkania)
The steps and any description are KEGG's general ones. This genome's genes are matched to them by orthology.

Reaction sequence 1
(1) Phosphoenolpyruvate + D-Erythrose 4-phosphate => 2-Dehydro-3-deoxy-D-arabino-heptonate 7-phosphate. Phosphoenolpyruvate + D-Erythrose 4-phosphate + H2O <=> 2-Dehydro-3-deoxy-D-arabino-heptonate 7-phosphate + Orthophosphate (R01826, EC 2.5.1.54). Catalysed by 3-deoxy-7-phosphoheptulonate synthase: aroF-C (SNE_A14780); 3-deoxy-7-phosphoheptulonate synthase: aroF-A (SNE_A10230), aroF-B (SNE_A11930).
(2) 2-Dehydro-3-deoxy-D-arabino-heptonate 7-phosphate => 3-Dehydroquinate. 2-Dehydro-3-deoxy-D-arabino-heptonate 7-phosphate <=> 3-Dehydroquinate + Orthophosphate (R03083, EC 4.2.3.4). Catalysed by 3-dehydroquinate synthase: aroB (SNE_A11900).
(3) 3-Dehydroquinate <=> 3-Dehydroshikimate. 3-Dehydroquinate <=> 3-Dehydroshikimate + H2O (R03084, EC 4.2.1.10). Catalysed by 3-dehydroquinate dehydratase / shikimate dehydrogenase: eMB3004 (SNE_A11980).
(4) 3-Dehydroshikimate <=> Shikimate. Shikimate + NADP+ <=> 3-Dehydroshikimate + NADPH + H+ (R02413, EC 1.1.1.25). Catalysed by 3-dehydroquinate dehydratase / shikimate dehydrogenase: eMB3004.
(5) Shikimate => Shikimate 3-phosphate. ATP + Shikimate <=> ADP + Shikimate 3-phosphate (R02412, EC 2.7.1.71). Catalysed by shikimate kinase: aROK (SNE_A11880).
(6) Shikimate 3-phosphate <=> 5-O-(1-Carboxyvinyl)-3-phosphoshikimate. Phosphoenolpyruvate + Shikimate 3-phosphate <=> Orthophosphate + 5-O-(1-Carboxyvinyl)-3-phosphoshikimate (R03460, EC 2.5.1.19). Catalysed by 3-phosphoshikimate 1-carboxyvinyltransferase: aroA (SNE_A11890).
(7) 5-O-(1-Carboxyvinyl)-3-phosphoshikimate => Chorismate. 5-O-(1-Carboxyvinyl)-3-phosphoshikimate <=> Chorismate + Orthophosphate (R01714, EC 4.2.3.5). Catalysed by chorismate synthase: aroC (SNE_A11870).

Reaction sequence 2 (genes listed for only part of it)
(1) Chorismate => Anthranilate. Chorismate + Ammonia <=> Anthranilate + Pyruvate + H2O (R00985, EC 4.1.3.27). Catalysed by anthranilate synthase component I: tRPE (SNE_A10160); anthranilate synthase component II: SNE_A10170. Alternatively: Chorismate + L-Glutamine <=> Anthranilate + Pyruvate + L-Glutamate (R00986, EC 4.1.3.27). Catalysed by anthranilate synthase component I: tRPE; anthranilate synthase component II: SNE_A10170.
(2) Anthranilate <=> N-(5-Phospho-D-ribosyl)anthranilate. N-(5-Phospho-D-ribosyl)anthranilate + Diphosphate <=> Anthranilate + 5-Phospho-alpha-D-ribose 1-diphosphate (R01073, EC 2.4.2.18). Catalysed by anthranilate phosphoribosyltransferase: tRPD (SNE_A10180).
(3) N-(5-Phospho-D-ribosyl)anthranilate <=> 1-(2-Carboxyphenylamino)-1-deoxy-D-ribulose 5-phosphate. Reaction R03509. No gene is listed for this step.
(4) 1-(2-Carboxyphenylamino)-1-deoxy-D-ribulose 5-phosphate <=> Indoleglycerol phosphate. 1-(2-Carboxyphenylamino)-1-deoxy-D-ribulose 5-phosphate <=> Indoleglycerol phosphate + CO2 + H2O (R03508, EC 4.1.1.48). Catalysed by indole-3-glycerol phosphate synthase: tRPC (SNE_A10190).
(5) Indoleglycerol phosphate <=> L-Tryptophan. L-Serine + Indoleglycerol phosphate <=> L-Tryptophan + D-Glyceraldehyde 3-phosphate + H2O (R02722, EC 4.2.1.20). Catalysed by tryptophan synthase alpha chain: tRPA (SNE_A10220); tryptophan synthase beta chain: tRPB2 (SNE_A10210).

Reaction sequence 3
(1) Chorismate <=> Prephenate (R01715, EC 5.4.99.5). Catalysed by chorismate mutase: aroH2 (SNE_A02140), SNE_A11920; chorismate mutase / prephenate dehydratase: SNE_A11910.
(2) Prephenate => Phenylpyruvate. Prephenate <=> Phenylpyruvate + H2O + CO2 (R01373, EC 4.2.1.51). Catalysed by chorismate mutase / prephenate dehydratase: SNE_A11910.
(3) Phenylpyruvate <=> L-Phenylalanine. L-Phenylalanine + 2-Oxoglutarate <=> Phenylpyruvate + L-Glutamate (R00694, EC 2.6.1.1). Catalysed by aspartate aminotransferase: aspC (SNE_A00840).

Further reactions
3-(4-Hydroxyphenyl)pyruvate <=> L-Tyrosine. L-Tyrosine + 2-Oxoglutarate <=> 3-(4-Hydroxyphenyl)pyruvate + L-Glutamate (R00734, EC 2.6.1.1). Catalysed by aspartate aminotransferase: aspC.
L-Arogenate => L-Phenylalanine. L-Arogenate <=> L-Phenylalanine + H2O + CO2 (R00691, EC 4.2.1.51). Catalysed by chorismate mutase / prephenate dehydratase: SNE_A11910.
Indoleglycerol phosphate <=> Indole. Indoleglycerol phosphate <=> Indole + D-Glyceraldehyde 3-phosphate (R02340, EC 4.2.1.20). Catalysed by tryptophan synthase alpha chain: tRPA; tryptophan synthase beta chain: tRPB2.
Indole => L-Tryptophan. L-Serine + Indole <=> L-Tryptophan + H2O (R00674, EC 4.2.1.20). Catalysed by tryptophan synthase alpha chain: tRPA; tryptophan synthase beta chain: tRPB2.

This pathway is Phenylalanine, tyrosine and tryptophan biosynthesis - Simkania negevensis.
KEGG pathway sng00400
Class: Metabolism > Amino acid metabolism

Modules complete in this genome
Shikimate pathway, phosphoenolpyruvate + erythrose-4P => chorismate (M00022)
